# Carbohydrate metabolism > sucrose metabolism > degradation > sucrose synthase

Organism: Triticum aestivum
Source: MapMan bin assignment (PLAZA 5.0)

Genes assigned to this bin (21):
LOC123150330, LOC123052082, LOC123140133, LOC123046325, LOC123149843, LOC123088341, LOC123092190, LOC123085854, LOC123097521, LOC123187938, LOC123160342, LOC123165873, LOC123164468, LOC543390, LOC123151259, LOC123083644, LOC123190070, LOC123054180, LOC542972, LOC123167316, LOC123146364

Identifier: 3.1.4.2
Parent bin: Carbohydrate metabolism > sucrose metabolism > degradation
